Organism: Eikenella longinqua. Proteins placed by automatic annotation (unreviewed entries).

Sub-pathway: D-ribose 5-phosphate from D-ribulose 5-phosphate (non-oxidative stage)
Step 1 of 1: ribose-5-phosphate isomerase (EC 5.3.1.6). Genes: rpiA (A7P95_08140, A0A1A9RWQ5)
  aldehydo-D-ribose 5-phosphate = D-ribulose 5-phosphate [RHEA:14657]

Sub-pathway: D-glyceraldehyde 3-phosphate and beta-D-fructose 6-phosphate from D-ribose 5-phosphate and D-xylulose 5-phosphate (non-oxidative stage)
Step 2 of 3: transaldolase (EC 2.2.1.2). Genes: tal (A7P95_04475, A0A1A9RZ90)
  D-sedoheptulose 7-phosphate + D-glyceraldehyde 3-phosphate = D-erythrose 4-phosphate + beta-D-fructose 6-phosphate [RHEA:17053]

Sub-pathway: D-ribulose 5-phosphate from D-glucose 6-phosphate (oxidative stage)
Step 1 of 3: glucose-6-phosphate dehydrogenase (NADP(+)) (EC 1.1.1.49); glucose-6-phosphate dehydrogenase [NAD(P)(+)] (EC 1.1.1.363). Genes: zwf (A7P95_03105, A0A1A9S0I0)
  D-glucose 6-phosphate + NADP(+) = 6-phospho-D-glucono-1,5-lactone + NADPH + H(+) [RHEA:15841]
Step 2 of 3: 6-phosphogluconolactonase (EC 3.1.1.31). Genes: pgl (A7P95_03095, A0A1A9RZP0)
  6-phospho-D-glucono-1,5-lactone + H2O = 6-phospho-D-gluconate + H(+) [RHEA:12556]
Step 3 of 3: phosphogluconate dehydrogenase (NADP(+)-dependent, decarboxylating) (EC 1.1.1.44). Genes: A7P95_00540 (A0A1A9S3I6)
  6-phospho-D-gluconate + NADP(+) = D-ribulose 5-phosphate + CO2 + NADPH [RHEA:10116]

Pathway: pentose phosphate pathway (carbohydrate degradation) in Eikenella longinqua.
